L-lysine biosynthesis via AAA pathway in Vicingus serpentipes

Class: Amino-acid biosynthesis. Proteins placed by automatic annotation (unreviewed entries).

Sub-pathway: L-lysine from L-alpha-aminoadipate (fungal route)
Step 3 of 3: saccharopine dehydrogenase (NAD(+), L-lysine-forming) (EC 1.5.1.7). Genes: FRY74_07740 (A0A5C6RS85)
  L-saccharopine + NAD(+) + H2O = L-lysine + 2-oxoglutarate + NADH + H(+) [RHEA:12440]
